A KEGG organism pathway
Organism: Dehalobacter sp. CF (Prokaryotes > Bacteria > Clostridia > Dehalobacter)
Projected from a reference pathway through KEGG orthologs, so not all of it need apply to this organism.

## Reaction sequence 1
1. Tetrahydrofolate <=> 5,10-Methylenetetrahydrofolate. 5,10-Methylenetetrahydrofolate + Glycine + H2O <=> Tetrahydrofolate + L-Serine (R00945, EC 2.1.2.1). Catalysed by glycine hydroxymethyltransferase: DCF50_p2888.
2. 5,10-Methylenetetrahydrofolate <=> 5,10-Methenyltetrahydrofolate. 5,10-Methylenetetrahydrofolate + NADP+ <=> 5,10-Methenyltetrahydrofolate + NADPH (R01220, EC 1.5.1.5). Catalysed by methylenetetrahydrofolate dehydrogenase (NADP+) / methenyltetrahydrofolate cyclohydrolase: DCF50_p293.
3. 5,10-Methenyltetrahydrofolate <=> 10-Formyltetrahydrofolate. 5,10-Methenyltetrahydrofolate + H2O <=> 10-Formyltetrahydrofolate + H+ (R01655, EC 3.5.4.9). Catalysed by methylenetetrahydrofolate dehydrogenase (NADP+) / methenyltetrahydrofolate cyclohydrolase: DCF50_p293; methenyltetrahydrofolate cyclohydrolase: DCF50_p294.
4. 10-Formyltetrahydrofolate <=> Tetrahydrofolate. Tetrahydrofolate + Formate + ATP <=> ADP + Orthophosphate + 10-Formyltetrahydrofolate (R00943, EC 6.3.4.3). Catalysed by formate--tetrahydrofolate ligase: DCF50_p295.

## Reaction sequence 2 (genes listed for only part of it)
1. L-Methionine => S-Adenosyl-L-methionine. Orthophosphate + Diphosphate + S-Adenosyl-L-methionine <=> ATP + L-Methionine + H2O (R00177, EC 2.5.1.6). Catalysed by S-adenosylmethionine synthetase: DCF50_p1447.
2. S-Adenosyl-L-methionine => S-Adenosyl-L-homocysteine. S-Adenosyl-L-methionine + DNA cytosine <=> S-Adenosyl-L-homocysteine + 5-Methylcytosine in DNA (R04858, EC 2.1.1.37). Catalysed by DNA (cytosine-5)-methyltransferase 1: DCF50_p2033.
3. S-Adenosyl-L-homocysteine => L-Homocysteine. S-Adenosyl-L-homocysteine + H2O <=> Adenosine + L-Homocysteine (R00192, EC 3.13.2.1). Catalysed by adenosylhomocysteinase: DCF50_p440.
4. L-Serine + L-Homocysteine => L-Cystathionine. Reaction R01290. No gene is listed for this step.

## Further reactions
- 5-Methyltetrahydrofolate <=> Tetrahydrofolate. 5-Methyltetrahydrofolate + L-Homocysteine <=> Tetrahydrofolate + L-Methionine (R00946, EC 2.1.1.13). Catalysed by 5-methyltetrahydrofolate--homocysteine methyltransferase: DCF50_p1288, DCF50_p1723.
- Dihydrofolate <=> Tetrahydrofolate. Tetrahydrofolate + NAD+ <=> Dihydrofolate + NADH + H+ (R00936, EC 1.5.1.3). Catalysed by dihydrofolate reductase: DCF50_p1922.
- Dihydrofolate <=> Tetrahydrofolate. Tetrahydrofolate + NADP+ <=> Dihydrofolate + NADPH + H+ (R00939, EC 1.5.1.3). Catalysed by dihydrofolate reductase: DCF50_p1922.
- 5,10-Methylenetetrahydrofolate => 5-Methyltetrahydrofolate. 5-Methyltetrahydrofolate + NAD+ <=> 5,10-Methylenetetrahydrofolate + NADH + H+ (R07168, EC 1.5.1.54). Catalysed by methylenetetrahydrofolate reductase (NADH): DCF50_p2193, DCF50_p2323, DCF50_p297.
- Folinic acid => 5,10-Methenyltetrahydrofolate. ATP + Folinic acid + H+ <=> ADP + Orthophosphate + 5,10-Methenyltetrahydrofolate (R02301, EC 6.3.3.2). Catalysed by 5-formyltetrahydrofolate cyclo-ligase: DCF50_p1627.
- 5,10-Methenyltetrahydrofolate => Tetrahydrofolate. 5'-Phosphoribosylglycinamide + 5,10-Methenyltetrahydrofolate + H2O <=> 5'-Phosphoribosyl-N-formylglycinamide + Tetrahydrofolate (R04326, EC 2.1.2.2). Catalysed by phosphoribosylglycinamide formyltransferase 1: DCF50_p2196.
- 10-Formyltetrahydrofolate <=> Tetrahydrofolate. 10-Formyltetrahydrofolate + 5'-Phosphoribosylglycinamide <=> Tetrahydrofolate + 5'-Phosphoribosyl-N-formylglycinamide (R04325, EC 2.1.2.2). Catalysed by phosphoribosylglycinamide formyltransferase 1: DCF50_p2196.
- 10-Formyltetrahydrofolate <=> Tetrahydrofolate. 10-Formyltetrahydrofolate + 1-(5'-Phosphoribosyl)-5-amino-4-imidazolecarboxamide <=> Tetrahydrofolate + 1-(5'-Phosphoribosyl)-5-formamido-4-imidazolecarboxamide (R04560, EC 2.1.2.3). Catalysed by phosphoribosylaminoimidazolecarboxamide formyltransferase / IMP cyclohydrolase: DCF50_p2195.
- Folate => Tetrahydrofolate. Tetrahydrofolate + 2 NAD+ <=> Folate + 2 NADH + 2 H+ (R00937, EC 1.5.1.3). Catalysed by dihydrofolate reductase: DCF50_p1922.
- Folate => Tetrahydrofolate. Tetrahydrofolate + 2 NADP+ <=> Folate + 2 NADPH + 2 H+ (R00940, EC 1.5.1.3). Catalysed by dihydrofolate reductase: DCF50_p1922.
- Folate <=> Dihydrofolate. Dihydrofolate + NAD+ <=> Folate + NADH + H+ (R02235, EC 1.5.1.3). Catalysed by dihydrofolate reductase: DCF50_p1922.
- Folate <=> Dihydrofolate. Dihydrofolate + NADP+ <=> Folate + NADPH + H+ (R02236, EC 1.5.1.3). Catalysed by dihydrofolate reductase: DCF50_p1922.

## Other genes on the map
- DCF50_p216: Dihydrolipoamide dehydrogenase [K00382; EC 1.8.1.4]
- DCF50_p219: Glycine cleavage system H protein-like protein [K02437]

Name of this pathway: One carbon pool by folate - Dehalobacter sp. CF
KEGG pathway dec00670
Class: Metabolism > Metabolism of cofactors and vitamins

## Modules complete in this genome
- C1-unit interconversion, prokaryotes (M00140)
